Glutathione biosynthesis in Agrobacterium fabrum str. C58

Class: Sulfur metabolism. Proteins placed by automatic annotation (unreviewed entries).

Sub-pathway: glutathione from L-cysteine and L-glutamate
Step 2 of 2: glutathione synthase (EC 6.3.2.3). Genes: gshB (Atu4147, Q7CU65)
  gamma-L-glutamyl-L-cysteine + glycine + ATP = glutathione + ADP + phosphate + H(+) [RHEA:13557]
